# Valine, leucine and isoleucine biosynthesis - Halobacillus salinarum
KEGG pathway hsan00290
Organism: Halobacillus salinarum (Prokaryotes > Bacteria > Bacilli > Halobacillus)
Genes are placed on KEGG's reference pathway by orthology. The organism may not use every step.
Only part of this genome's gene assignments is listed here.
Class: Metabolism > Amino acid metabolism

## Valine/isoleucine biosynthesis, pyruvate => valine / 2-oxobutanoate => isoleucine (module M00019, complete in this genome)
1. Pyruvate => (S)-2-Acetolactate. (S)-2-Acetolactate + CO2 <=> 2 Pyruvate (R00226, EC 2.2.1.6). Catalysed by acetolactate synthase I/II/III large subunit: MUN89_13160, ilvB (MUN89_15405), MUN89_20395; acetolactate synthase I/III small subunit: ilvN (MUN89_15400).
2. (S)-2-Acetolactate <=> 3-Hydroxy-3-methyl-2-oxobutanoic acid (R05071, EC 1.1.1.86). Catalysed by ketol-acid reductoisomerase: ilvC (MUN89_15395).
3. 3-Hydroxy-3-methyl-2-oxobutanoic acid <=> (R)-2,3-Dihydroxy-3-methylbutanoate. (R)-2,3-Dihydroxy-3-methylbutanoate + NADP+ <=> 3-Hydroxy-3-methyl-2-oxobutanoic acid + NADPH + H+ (R04440, EC 1.1.1.86). Catalysed by ketol-acid reductoisomerase: ilvC.
- Alternative to steps 2-3: (S)-2-Acetolactate => (R)-2,3-Dihydroxy-3-methylbutanoate. (R)-2,3-Dihydroxy-3-methylbutanoate + NADP+ <=> (S)-2-Acetolactate + NADPH + H+ (R04439, EC 1.1.1.86). Catalysed by ketol-acid reductoisomerase: ilvC.
4. (R)-2,3-Dihydroxy-3-methylbutanoate => 3-Methyl-2-oxobutanoic acid. (R)-2,3-Dihydroxy-3-methylbutanoate <=> 3-Methyl-2-oxobutanoic acid + H2O (R04441, EC 4.2.1.9). Catalysed by dihydroxy-acid dehydratase: ilvD (MUN89_08740).
5. 3-Methyl-2-oxobutanoic acid => L-Valine. L-Valine + 2-Oxoglutarate <=> 3-Methyl-2-oxobutanoic acid + L-Glutamate (R01214, EC 2.6.1.42). Catalysed by branched-chain amino acid aminotransferase: MUN89_03150, MUN89_08360, ilvE (MUN89_15410).
6. New starting compound: 2-Oxobutanoate => (S)-2-Aceto-2-hydroxybutanoate. Pyruvate + 2-Oxobutanoate <=> (S)-2-Aceto-2-hydroxybutanoate + CO2 (R08648, EC 2.2.1.6). Catalysed by acetolactate synthase I/II/III large subunit: MUN89_13160, ilvB, MUN89_20395; acetolactate synthase I/III small subunit: ilvN.
7. (S)-2-Aceto-2-hydroxybutanoate <=> (R)-3-Hydroxy-3-methyl-2-oxopentanoate (R05069, EC 1.1.1.86). Catalysed by ketol-acid reductoisomerase: ilvC.
8. (R)-3-Hydroxy-3-methyl-2-oxopentanoate <=> (R)-2,3-Dihydroxy-3-methylpentanoate. (R)-2,3-Dihydroxy-3-methylpentanoate + NADP+ <=> (R)-3-Hydroxy-3-methyl-2-oxopentanoate + NADPH + H+ (R05068, EC 1.1.1.86). Catalysed by ketol-acid reductoisomerase: ilvC.
9. (R)-2,3-Dihydroxy-3-methylpentanoate => (S)-3-Methyl-2-oxopentanoic acid. (R)-2,3-Dihydroxy-3-methylpentanoate <=> (S)-3-Methyl-2-oxopentanoic acid + H2O (R05070, EC 4.2.1.9). Catalysed by dihydroxy-acid dehydratase: ilvD.
10. (S)-3-Methyl-2-oxopentanoic acid => L-Isoleucine. L-Isoleucine + 2-Oxoglutarate <=> (S)-3-Methyl-2-oxopentanoic acid + L-Glutamate (R02199, EC 2.6.1.42). Catalysed by branched-chain amino acid aminotransferase: MUN89_03150, MUN89_08360, ilvE.

## Leucine biosynthesis, 2-oxoisovalerate => 2-oxoisocaproate (module M00432, complete in this genome)
1. 3-Methyl-2-oxobutanoic acid + Acetyl-CoA => alpha-Isopropylmalate. alpha-Isopropylmalate + CoA <=> Acetyl-CoA + 3-Methyl-2-oxobutanoic acid + H2O (R01213, EC 2.3.3.13). Catalysed by 2-isopropylmalate synthase: MUN89_15390.
2. alpha-Isopropylmalate <=> (2R,3S)-3-Isopropylmalate. alpha-Isopropylmalate <=> 2-Isopropylmaleate + H2O (R03968, EC 4.2.1.33). Catalysed by 3-isopropylmalate/(R)-2-methylmalate dehydratase large subunit: leuC (MUN89_15380); 3-isopropylmalate/(R)-2-methylmalate dehydratase small subunit: leuD (MUN89_15375). Then: (2R,3S)-3-Isopropylmalate <=> 2-Isopropylmaleate + H2O (R04001, EC 4.2.1.33). Catalysed by 3-isopropylmalate/(R)-2-methylmalate dehydratase large subunit: leuC; 3-isopropylmalate/(R)-2-methylmalate dehydratase small subunit: leuD.
3. (2R,3S)-3-Isopropylmalate => 4-Methyl-2-oxopentanoate. (2R,3S)-3-Isopropylmalate + NAD+ <=> (2S)-2-Isopropyl-3-oxosuccinate + NADH + H+ (R04426, EC 1.1.1.85). Catalysed by 3-isopropylmalate dehydrogenase: leuB (MUN89_15385). Then: 4-Methyl-2-oxopentanoate + CO2 <=> (2S)-2-Isopropyl-3-oxosuccinate (R01652). Non-enzymatic.

## Isoleucine biosynthesis, pyruvate => 2-oxobutanoate (module M00535, partly present)
1. Pyruvate => (R)-2-Methylmalate. Reaction R07399.
2. (R)-2-Methylmalate => 2-Methylmaleate. (R)-2-Methylmalate <=> 2-Methylmaleate + H2O (R03896, EC 4.2.1.35). Catalysed by 3-isopropylmalate/(R)-2-methylmalate dehydratase large subunit: leuC; 3-isopropylmalate/(R)-2-methylmalate dehydratase small subunit: leuD.
3. 2-Methylmaleate => D-erythro-3-Methylmalate. 2-Methylmaleate + H2O <=> D-erythro-3-Methylmalate (R03898, EC 4.2.1.35). Catalysed by 3-isopropylmalate/(R)-2-methylmalate dehydratase large subunit: leuC; 3-isopropylmalate/(R)-2-methylmalate dehydratase small subunit: leuD.
4. D-erythro-3-Methylmalate => 2-Oxobutanoate. 2-Oxobutanoate + CO2 + NADH + H+ <=> D-erythro-3-Methylmalate + NAD+ (R00994, EC 1.1.1.85). Catalysed by 3-isopropylmalate dehydrogenase: leuB.

## Further reactions
- L-Threonine => 2-Oxobutanoate. L-Threonine <=> 2-Oxobutanoate + Ammonia (R00996, EC 4.3.1.19). Catalysed by threonine dehydratase: eutB (MUN89_03840), ilvA (MUN89_15370).
- 3-Methyl-2-oxobutanoic acid => L-Valine. L-Valine + H2O + NAD+ <=> 3-Methyl-2-oxobutanoic acid + Ammonia + NADH + H+ (R01434, EC 1.4.1.9). Catalysed by leucine dehydrogenase: bcd (MUN89_11350).
- (S)-3-Methyl-2-oxopentanoic acid => L-Isoleucine. L-Isoleucine + NAD+ + H2O <=> (S)-3-Methyl-2-oxopentanoic acid + Ammonia + NADH + H+ (R02196, EC 1.4.1.9). Catalysed by leucine dehydrogenase: bcd.
- L-Leucine <=> 4-Methyl-2-oxopentanoate. L-Leucine + H2O + NAD+ <=> 4-Methyl-2-oxopentanoate + Ammonia + NADH + H+ (R01088, EC 1.4.1.9). Catalysed by leucine dehydrogenase: bcd.
- L-Leucine <=> 4-Methyl-2-oxopentanoate. L-Leucine + 2-Oxoglutarate <=> 4-Methyl-2-oxopentanoate + L-Glutamate (R01090, EC 2.6.1.42). Catalysed by branched-chain amino acid aminotransferase: MUN89_03150, MUN89_08360, ilvE.

## Modules complete in this genome
- Valine/isoleucine biosynthesis, pyruvate => valine / 2-oxobutanoate => isoleucine (M00019)
- Isoleucine biosynthesis, threonine => 2-oxobutanoate => isoleucine (M00570)
- Leucine biosynthesis, 2-oxoisovalerate => 2-oxoisocaproate (M00432)
